Organism: Pedobacter psychrodurus. Proteins placed by automatic annotation (unreviewed entries).

Sub-pathway: protoheme from protoporphyrin-IX
Step 1 of 1: protoporphyrin ferrochelatase (EC 4.98.1.1); coproporphyrin ferrochelatase (EC 4.99.1.9). Genes: hemH (EZ456_18995, A0A4V2MPV1)
  heme b + 2 H(+) = protoporphyrin IX + Fe(2+) [RHEA:22584]
  Fe-coproporphyrin III + 2 H(+) = coproporphyrin III + Fe(2+) [RHEA:49572]

Pathway: protoheme biosynthesis (porphyrin-containing compound metabolism) in Pedobacter psychrodurus.
